N(7)-methylguanine-tRNA biosynthesis in Sedimentisphaera salicampi

Class: tRNA modification. Proteins placed by automatic annotation (unreviewed entries).

Member: tRNA (guanine(46)-N(7))-methyltransferase (EC 2.1.1.33). Genes: trmB (STSP1_00917, A0A1W6LLA5)
  guanosine(46) in tRNA + S-adenosyl-L-methionine = N(7)-methylguanosine(46) in tRNA + S-adenosyl-L-homocysteine [RHEA:42708]
